A KEGG organism pathway
Organism: Sporosarcina jeotgali (Prokaryotes > Bacteria > Bacilli > Sporosarcina)
Derived from the reference map by orthology, which does not show that the pathway is active here.
Only part of this genome's gene assignments is listed here.

Reactions:
Phenylpyruvate <=> L-Phenylalanine. L-Phenylalanine + 2-Oxoglutarate <=> Phenylpyruvate + L-Glutamate (R00694, EC 2.6.1.1, 2.6.1.9). Catalysed by aspartate aminotransferase: PGH26_05800; histidinol-phosphate aminotransferase: hisC (PGH26_05690), hisC (PGH26_10300).
D-Phenylalanine <=> Phenylpyruvate. D-Phenylalanine + 2-Oxoglutarate <=> Phenylpyruvate + D-Glutamate (R01582, EC 2.6.1.21). Catalysed by D-alanine transaminase: dat (PGH26_09965).

This pathway is Phenylalanine metabolism - Sporosarcina jeotgali.
KEGG pathway sjt00360
Class: Metabolism > Amino acid metabolism
